Disease: Klinefelter syndrome
Species: Mus musculus
Database: Rat Genome Database disease ontology annotations
Description: A chromosomal duplication syndrome that is characterized by infertility and that has material basis in an extra X chromosome in cells in men.
Identifier: DOID:1921
Synonyms: 47, XXY; 48,XXYY syndrome; 49,XXXXY Syndrome; Hypogonadotropic Hypogonadism; Klinefelter's syndrome; Klinefelters syndrome
Parent terms: is a chromosomal duplication syndrome; is a hypogonadism; is a syndrome; is a Sex Chromosome Disorders of Sex Development
Evidence codes: ISO sequence orthology

Genes annotated directly (26):
- Chd7 (chromodomain helicase DNA binding protein 7): ISO from ClinVar PMID:25741868
- Wdr11 (WD repeat domain 11): ISO from ClinVar PMID:25741868
- Sox11 (SRY (sex determining region Y)-box 11): ISO from ClinVar PMID:25741868
- Il17rd (interleukin 17 receptor D): ISO from ClinVar PMID:25741868
- Spry4 (sprouty RTK signaling antagonist 4): ISO from ClinVar PMID:25741868
- Gnrhr (gonadotropin releasing hormone receptor): ISO from ClinVar PMID:10999776
- Tacr3 (tachykinin receptor 3): ISO from ClinVar PMID:20194706
- Pou6f2 (POU domain, class 6, transcription factor 2): ISO from ClinVar PMID:25741868
- Hs6st1 (heparan sulfate 6-O-sulfotransferase 1): ISO from ClinVar PMID:21700882
- Lgr4 (leucine-rich repeat-containing G protein-coupled receptor 4): ISO from ClinVar PMID:25741868
- Klb (klotho beta): ISO from ClinVar PMID:28492532
- Nhlh2 (nescient helix loop helix 2): ISO from ClinVar PMID:25741868
- Sin3a (SIN3 transcription regulator family member A): ISO from ClinVar PMID:25741868
- Pnpla6 (patatin-like phospholipase domain containing 6): ISO from ClinVar PMID:25033069
- Plxna3 (plexin A3): ISO from ClinVar PMID:28492532
- Gnrh1 (gonadotropin releasing hormone 1): ISO from ClinVar PMID:19567835
- Foxa2 (forkhead box A2): ISO from ClinVar PMID:25741868
- Fgf8 (fibroblast growth factor 8): ISO from ClinVar PMID:25741868
- Prok2 (prokineticin 2): ISO from ClinVar PMID:17054399
- Sema3f (sema domain, immunoglobulin domain (Ig), short basic domain, secreted, (semaphorin) 3F): ISO from ClinVar PMID:25741868
- Lhb (luteinizing hormone beta): ISO from ClinVar PMID:28492532
- Polr3b (polymerase (RNA) III (DNA directed) polypeptide B): ISO from ClinVar PMID:22036172
- Tac2 (tachykinin 2): ISO from ClinVar PMID:16199547
- Kiss1r (KISS1 receptor): ISO from ClinVar PMID:25741868
- Fgfr1 (fibroblast growth factor receptor 1): ISO from ClinVar PMID:11297579
- Prokr2 (prokineticin receptor 2): ISO from ClinVar PMID:16537498

Genes annotated directly: ISO from ClinVar (4):
Lepr, Ccdc141, Nlgn3, Bbip1
